DTTP biosynthesis in Pukyongia salina

Class: Pyrimidine metabolism. Proteins placed by automatic annotation (unreviewed entries).

Member: thymidylate synthase (EC 2.1.1.45). Genes: thyA (C5O00_03150, A0A2S0HUD7)
  dUMP + (6R)-5,10-methylene-5,6,7,8-tetrahydrofolate = 7,8-dihydrofolate + dTMP [RHEA:12104]
